Respiration in Neisseria meningitidis ATCC 13091
Subsystem of AGORA2 Neisseria meningitidis ATCC 13091, a genome-scale metabolic model of Neisseria meningitidis ATCC 13091, version 2.01. It holds 6 reactions and 7 genes.
Reactions are grouped by the subsystem they have in other AGORA2 strains.

1. ATP synthase (four protons for one ATP), periplasmatic
   ADP [cytoplasm] + 4 proton [periplasm] + hydrogenphosphate [cytoplasm] → ATP [cytoplasm] + Water [cytoplasm] + 3 proton [cytoplasm]

2. cytochrome-c oxidase (2 protons), EC 1.9.3.1
   2 Ferrocytochrome C + 2 proton + 0.5 O2 → 2 Ferricytochrome c + Water  (cytoplasm)
   Genes: HMPREF0602_RS112255 or HMPREF0602_RS112250 or HMPREF0602_RS1000000114525 or HMPREF0602_RS112260 or HMPREF0602_RS112265

3. cytochrome oxidase bd (menaquinol-8: 2 protons), periplasmatic
   2 proton [cytoplasm] + Menaquinol 8 [cytoplasm] + 0.5 O2 [cytoplasm] → Water [cytoplasm] + 2 proton [periplasm] + Menaquinone 8 [cytoplasm]

4. cytochrome oxidase bd (ubiquinol-8: 2 protons), periplasmatic
   2 proton [cytoplasm] + 0.5 O2 [cytoplasm] + Ubiquinol-8 [cytoplasm] → Water [cytoplasm] + 2 proton [periplasm] + Ubiquinone-8 [cytoplasm]

5. ferredoxin oxidoreductase, EC 1.18.1.2
   Reduced ferredoxin + Nicotinamide adenine dinucleotide phosphate ⇌ Oxidized ferredoxin + proton + Nicotinamide adenine dinucleotide phosphate - reduced  (cytoplasm)
   Genes: HMPREF0602_RS110790 or HMPREF0602_RS109850

6. NADH dehydrogenase (ubiquinone-8 & 3.5 protons), periplasmatic
   4.5 proton [cytoplasm] + Nicotinamide adenine dinucleotide - reduced [cytoplasm] + Ubiquinone-8 [cytoplasm] → 3.5 proton [periplasm] + Nicotinamide adenine dinucleotide [cytoplasm] + Ubiquinol-8 [cytoplasm]